Menaquinone biosynthesis in Eolophus roseicapilla

Class: Quinol/quinone metabolism. Proteins placed by automatic annotation (unreviewed entries).

Member: 4-hydroxybenzoate polyprenyltransferase (EC 2.5.1.39). Genes: Ubiad1 (EOLROS_R07455, A0A851XHG2)
  menadiol + (2E,6E,10E)-geranylgeranyl diphosphate = menaquinol-4 + diphosphate [RHEA:74083]
  all-trans-decaprenyl diphosphate + 4-hydroxybenzoate = 4-hydroxy-3-(all-trans-decaprenyl)benzoate + diphosphate [RHEA:44564]
